EMBL GEMs Desulfurella amilsii TR1: Citric Acid Cycle
Organism: Desulfurella amilsii TR1
11 reactions and 15 genes.
The model file names no subsystems; reactions are grouped by the subsystem or pathway that their identifiers have in BiGG, VMH, KEGG or MetaCyc, so a group may be only a fragment of its pathway.

reaction | equation | compartment | EC | gene rule | PMID
Oxoglutarate dehydrogenase (dihydrolipoamide S-succinyltransferase) | CoA + S Succinyldihydrolipoamide → Succinyl-CoA + Dihydrolipoamide | cytosol | 2.3.1.61 | - | -
Succinyl-CoA synthetase (ADP-forming) | ATP + CoA + Succinate ⇌ ADP + Phosphate + Succinyl-CoA | cytosol | 6.2.1.5 | (WP_086033549.1 and WP_086033550.1) or (WP_086033549.1 and WP_086033615.1) | -
Fumarase | Fumarate + H2O ⇌ L-Malate | cytosol | 4.2.1.2 | WP_086034344.1 or (WP_086034238.1 and WP_086034737.1) | -
Malate dehydrogenase | L-Malate + NAD+ ⇌ H+ + NADH + Oxaloacetate | cytosol | 1.1.1.37 | WP_086033764.1 or WP_086034693.1 | -
Citrate synthase | Acetyl-CoA + H2O + Oxaloacetate → Citrate + CoA + H+ | cytosol | 2.3.3.3 | WP_086034423.1 | -
Aconitase | Citrate ⇌ Isocitrate | cytosol | 4.2.1.3 | WP_086033673.1 or WP_086034542.1 | -
Aconitase (half-reaction B, Isocitrate hydro-lyase) | Cis-Aconitate + H2O ⇌ Isocitrate | cytosol | 4.2.1.3 | WP_086033673.1 or WP_086034542.1 | -
Isocitrate dehydrogenase (NADP) | Isocitrate + NADP+ ⇌ 2-Oxoglutarate + CO2 + NADPH | cytosol | 1.1.1.42 | WP_086032991.1 | -
Ferredoxin oxidoreductase | 2-Oxoglutarate + CoA + Ferredoxin (oxidized form 4:2) → CO2 + H+ + Succinyl-CoA + Ferredoxin (reduced form 4:2) | cytosol | - | WP_086033666.1 and WP_086033667.1 | -
Aconitase (half-reaction A, Citrate hydro-lyase) | Citrate ⇌ Cis-Aconitate + H2O | cytosol | 4.2.1.3 | WP_086033673.1 or WP_086034542.1 | -
Succinate dehydrogenase | FADH2 + Fumarate → FAD + Succinate | cytosol | 1.3.5.1 | WP_086033959.1 | -

Genes: WP_086033673.1, WP_086034542.1, WP_086034423.1, WP_086034344.1, WP_086034238.1, WP_086034737.1, WP_086032991.1, WP_086033764.1, WP_086034693.1, WP_086033666.1, WP_086033667.1, WP_086033959.1, WP_086033549.1, WP_086033550.1, WP_086033615.1